Ubiquinone biosynthesis in Climacteris rufus

Class: Cofactor biosynthesis. Proteins placed by automatic annotation (unreviewed entries).

Member: 4-hydroxybenzoate polyprenyltransferase (EC 2.5.1.39). Genes: Ubiad1 (CLIRUF_R14696, A0A7K6QYD5)
  all-trans-decaprenyl diphosphate + 4-hydroxybenzoate = 4-hydroxy-3-(all-trans-decaprenyl)benzoate + diphosphate [RHEA:44564]
  menadiol + (2E,6E,10E)-geranylgeranyl diphosphate = menaquinol-4 + diphosphate [RHEA:74083]
Other members. Genes: Coq8a (CLIRUF_R04662, A0A7K6QES0), Coq9 (CLIRUF_R03249, A0A7K6R3L8)
